# External stimuli response > pathogen > pattern-triggered immunity (PTI) network > fungal elicitor response > CERK1-LYK5 chitin receptor complex

Organism: Tarenaya hassleriana
Source: MapMan bin assignment (PLAZA 5.0)

External stimuli response > pathogen > pattern-triggered immunity (PTI) network > fungal elicitor response > CERK1-LYK5 chitin receptor complex > component LYK5 (1):
THA.LOC104822415

External stimuli response > pathogen > pattern-triggered immunity (PTI) network > fungal elicitor response > CERK1-LYK5 chitin receptor complex > component CERK1 (1):
THA.LOC104802546

Identifier: 26.9.1.2.1
Parent bin: External stimuli response > pathogen > pattern-triggered immunity (PTI) network > fungal elicitor response
Child terms with annotated genes: External stimuli response > pathogen > pattern-triggered immunity (PTI) network > fungal elicitor response > CERK1-LYK5 chitin receptor complex > component LYK5 (1); External stimuli response > pathogen > pattern-triggered immunity (PTI) network > fungal elicitor response > CERK1-LYK5 chitin receptor complex > component CERK1 (1)
